# Secondary metabolism > phenolics > flavonoid biosynthesis > flavanones > chalcone isomerase

Organism: Amborella trichopoda
Source: MapMan bin assignment (PLAZA 5.0)

Genes assigned to this bin (4):
- ATR0759G079
- ATR1127G203
- ATR0759G123
- ATR0759G124

Identifier: 9.2.2.3.1
Parent bin: Secondary metabolism > phenolics > flavonoid biosynthesis > flavanones
